Organism: Secale cereale
Source: MapMan bin assignment (PLAZA 5.0)

Motility factor (3):
GWHGASIY008406 GWHGASIY014481 GWHGASIY008413

Accessory motility factor (1):
GWHGASIY021036

Actin filament-bundling factor (1):
GWHGASIY014540

Actin stability factor (3):
GWHGASIY002493, GWHGASIY016449, GWHGASIY027874

Actin stability co-factor (1):
GWHGASIY015543

Actin filament reorganisation factor (1):
GWHGASIY037991

WEB1-PMI2 actin filament reorganisation complex (3):
GWHGASIY003302, GWHGASIY007315, GWHGASIY015681

MapMan bin: Cytoskeleton organisation > plastid movement
Identifier: 20.5
Parent bin: Cytoskeleton organisation
Child terms with annotated genes: Cytoskeleton organisation > plastid movement > motility factor (CHUP) (3); Cytoskeleton organisation > plastid movement > accessory motility factor (KAC) (1); Cytoskeleton organisation > plastid movement > actin filament-bundling factor (THRUMIN) (1); Cytoskeleton organisation > plastid movement > actin stability factor (PMI1) (3); Cytoskeleton organisation > plastid movement > actin stability co-factor (PMIR) (1); Cytoskeleton organisation > plastid movement > actin filament reorganisation factor (JAC1) (1); Cytoskeleton organisation > plastid movement > WEB1-PMI2 actin filament reorganisation complex (3)
